Aminoacyl-tRNA biosynthesis - Chromobacterium rhizoryzae
KEGG pathway crz00970
Organism: Chromobacterium rhizoryzae (Prokaryotes > Bacteria > Betaproteobacteria > Chromobacterium)
The steps and any description are KEGG's general ones. This genome's genes are matched to them by orthology.
Class: Genetic Information Processing > Translation

## Reactions
  L-Tyrosine => L-Tyrosyl-tRNA(Tyr). ATP + L-Tyrosine + tRNA(Tyr) <=> AMP + Diphosphate + L-Tyrosyl-tRNA(Tyr) (R02918, EC 6.1.1.1). Catalysed by tyrosyl-tRNA synthetase: D1345_05485, D1345_18715.
  L-Alanine => L-Alanyl-tRNA. ATP + L-Alanine + tRNA(Ala) <=> AMP + Diphosphate + L-Alanyl-tRNA (R03038, EC 6.1.1.7). Catalysed by alanyl-tRNA synthetase: D1345_05930.
  L-Arginine => L-Arginyl-tRNA(Arg). ATP + L-Arginine + tRNA(Arg) <=> AMP + Diphosphate + L-Arginyl-tRNA(Arg) (R03646, EC 6.1.1.19). Catalysed by arginyl-tRNA synthetase: D1345_12630.
  L-Asparaginyl-tRNA(Asn) => L-Aspartyl-tRNA(Asn). L-Asparaginyl-tRNA(Asn) + L-Glutamate + Orthophosphate + ADP <=> L-Aspartyl-tRNA(Asn) + L-Glutamine + ATP + H2O (R04212, EC 6.3.5.6). Catalysed by aspartyl-tRNA(Asn)/glutamyl-tRNA(Gln) amidotransferase subunit A: D1345_07170, D1345_12455, gatA (D1345_01210); aspartyl-tRNA(Asn)/glutamyl-tRNA(Gln) amidotransferase subunit B: gatB (D1345_01215); aspartyl-tRNA(Asn)/glutamyl-tRNA(Gln) amidotransferase subunit C: gatC (D1345_01205).
  L-Cysteine => L-Cysteinyl-tRNA(Cys). ATP + L-Cysteine + tRNA(Cys) <=> AMP + Diphosphate + L-Cysteinyl-tRNA(Cys) (R03650, EC 6.1.1.16). Catalysed by cysteinyl-tRNA synthetase: D1345_15890.
  L-Glutamine => Glutaminyl-tRNA. ATP + L-Glutamine + tRNA(Gln) <=> AMP + Diphosphate + Glutaminyl-tRNA (R03652, EC 6.1.1.18). Catalysed by glutaminyl-tRNA synthetase: D1345_06985.
  Glutaminyl-tRNA => L-Glutamyl-tRNA(Gln). Glutaminyl-tRNA + L-Glutamate + Orthophosphate + ADP <=> L-Glutamyl-tRNA(Gln) + L-Glutamine + ATP + H2O (R03905, EC 6.3.5.7). Catalysed by aspartyl-tRNA(Asn)/glutamyl-tRNA(Gln) amidotransferase subunit A: D1345_07170, D1345_12455, gatA; aspartyl-tRNA(Asn)/glutamyl-tRNA(Gln) amidotransferase subunit B: gatB; aspartyl-tRNA(Asn)/glutamyl-tRNA(Gln) amidotransferase subunit C: gatC.
  Glycine => Glycyl-tRNA(Gly). ATP + Glycine + tRNA(Gly) <=> AMP + Diphosphate + Glycyl-tRNA(Gly) (R03654, EC 6.1.1.14). Catalysed by glycyl-tRNA synthetase alpha chain: glyQ (D1345_04565); glycyl-tRNA synthetase beta chain: D1345_04575.
  L-Histidine => L-Histidyl-tRNA(His). ATP + L-Histidine + tRNA(His) <=> AMP + Diphosphate + L-Histidyl-tRNA(His) (R03655, EC 6.1.1.21). Catalysed by histidyl-tRNA synthetase: D1345_16195.
  L-Isoleucine => L-Isoleucyl-tRNA(Ile). ATP + L-Isoleucine + tRNA(Ile) <=> AMP + Diphosphate + L-Isoleucyl-tRNA(Ile) (R03656, EC 6.1.1.5). Catalysed by isoleucyl-tRNA synthetase: D1345_16420.
  L-Leucine => L-Leucyl-tRNA. ATP + L-Leucine + tRNA(Leu) <=> AMP + Diphosphate + L-Leucyl-tRNA (R03657, EC 6.1.1.4). Catalysed by leucyl-tRNA synthetase: D1345_00815.
  L-Lysine => L-Lysyl-tRNA. ATP + L-Lysine + tRNA(Lys) <=> AMP + Diphosphate + L-Lysyl-tRNA (R03658, EC 6.1.1.6). Catalysed by lysyl-tRNA synthetase, class II: lysS (D1345_03765).
  L-Methionine => L-Methionyl-tRNA. ATP + L-Methionine + tRNA(Met) <=> AMP + Diphosphate + L-Methionyl-tRNA (R03659, EC 6.1.1.10). Catalysed by methionyl-tRNA synthetase: D1345_06160, D1345_17395.
  L-Methionyl-tRNA + 10-Formyltetrahydrofolate <=> Tetrahydrofolate + N-Formylmethionyl-tRNA (R03940, EC 2.1.2.9). Catalysed by methionyl-tRNA formyltransferase: D1345_18305, D1345_08585, D1345_01570, D1345_20230.
  L-Phenylalanine => L-Phenylalanyl-tRNA(Phe). ATP + L-Phenylalanine + tRNA(Phe) <=> AMP + Diphosphate + L-Phenylalanyl-tRNA(Phe) (R03660, EC 6.1.1.20). Catalysed by phenylalanyl-tRNA synthetase alpha chain: D1345_06605; phenylalanyl-tRNA synthetase beta chain: D1345_06610.
  L-Proline => L-Prolyl-tRNA(Pro). ATP + L-Proline + tRNA(Pro) <=> AMP + Diphosphate + L-Prolyl-tRNA(Pro) (R03661, EC 6.1.1.15). Catalysed by prolyl-tRNA synthetase: D1345_21200.
  L-Serine => L-Seryl-tRNA(Ser). ATP + L-Serine + tRNA(Ser) <=> AMP + Diphosphate + L-Seryl-tRNA(Ser) (R03662, EC 6.1.1.11). Catalysed by seryl-tRNA synthetase: D1345_15610.
  L-Threonine => L-Threonyl-tRNA(Thr). ATP + L-Threonine + tRNA(Thr) <=> AMP + Diphosphate + L-Threonyl-tRNA(Thr) (R03663, EC 6.1.1.3). Catalysed by threonyl-tRNA synthetase: D1345_06585.
  L-Tryptophan => L-Tryptophanyl-tRNA(Trp). ATP + L-Tryptophan + tRNA(Trp) <=> AMP + Diphosphate + L-Tryptophanyl-tRNA(Trp) (R03664, EC 6.1.1.2). Catalysed by tryptophanyl-tRNA synthetase: D1345_15995, trpS (D1345_03450).
  L-Valine => L-Valyl-tRNA(Val). ATP + L-Valine + tRNA(Val) <=> AMP + Diphosphate + L-Valyl-tRNA(Val) (R03665, EC 6.1.1.9). Catalysed by valyl-tRNA synthetase: D1345_08815.
  L-Aspartate => L-Aspartyl-tRNA(Asp). tRNA(Asp) + L-Aspartate + ATP <=> L-Aspartyl-tRNA(Asp) + Diphosphate + AMP (R05577, EC 6.1.1.12). Catalysed by aspartyl-tRNA synthetase: D1345_03320.
  L-Glutamate => L-Glutamyl-tRNA(Glu). tRNA(Glu) + L-Glutamate + ATP <=> L-Glutamyl-tRNA(Glu) + Diphosphate + AMP (R05578, EC 6.1.1.17). Catalysed by glutamyl-tRNA synthetase: D1345_12995.
  L-Serine => L-Seryl-tRNA(Sec). ATP + L-Serine + tRNA(Sec) <=> AMP + Diphosphate + L-Seryl-tRNA(Sec) (R08218, EC 6.1.1.11). Catalysed by seryl-tRNA synthetase: D1345_15610.
  L-Seryl-tRNA(Sec) => L-Selenocysteinyl-tRNA(Sec). L-Seryl-tRNA(Sec) + Selenophosphoric acid <=> L-Selenocysteinyl-tRNA(Sec) + Orthophosphate (R08219, EC 2.9.1.1). Catalysed by L-seryl-tRNA(Ser) seleniumtransferase: D1345_18155, D1345_18565.

## Other genes on the map
  D1345_22950: tRNA-Ala [K14218]
  D1345_00655: tRNA-Ala [K14218]
  D1345_14815: tRNA-Ala [K14218]
  D1345_14825: tRNA-Ala [K14218]
  D1345_13655: tRNA-Ala [K14218]
  D1345_05380: tRNA-Ala [K14218]
  D1345_16105: tRNA-Ala [K14218]
  D1345_03120: tRNA-Arg [K14219]
  D1345_19390: tRNA-Arg [K14219]
  D1345_03130: tRNA-Arg [K14219]
  D1345_18465: tRNA-Arg [K14219]
  D1345_19675: tRNA-Arg [K14219]
  D1345_15930: tRNA-Arg [K14219]
  D1345_05340: tRNA-Asn [K14220]
  D1345_05345: tRNA-Asn [K14220]
  D1345_05350: tRNA-Asn [K14220]
  D1345_14840: tRNA-Asn [K14220]
  D1345_13915: tRNA-Asp [K14221]
  D1345_09805: tRNA-Asp [K14221]
  D1345_13925: tRNA-Asp [K14221]
  D1345_13935: tRNA-Asp [K14221]
  D1345_13945: tRNA-Asp [K14221]
  D1345_13955: tRNA-Asp [K14221]
  D1345_13965: tRNA-Asp [K14221]
  D1345_17015: tRNA-Cys [K14222]
  D1345_19330: tRNA-Gln [K14223]
  D1345_14820: tRNA-Glu [K14224]
  D1345_03115: tRNA-Glu [K14224]
  D1345_03125: tRNA-Glu [K14224]
  D1345_18460: tRNA-Glu [K14224]
  D1345_17020: tRNA-Gly [K14225]
  D1345_01880: tRNA-Gly [K14225]
  D1345_04355: tRNA-Gly [K14225]
  D1345_17025: tRNA-Gly [K14225]
  D1345_17030: tRNA-Gly [K14225]
  D1345_17035: tRNA-Gly [K14225]
  D1345_09280: tRNA-Gly [K14225]
  D1345_15935: tRNA-His [K14226]
  D1345_15940: tRNA-His [K14226]
  D1345_00650: tRNA-Ile [K14227]
  D1345_05375: tRNA-Ile [K14227]
  D1345_16110: tRNA-Ile [K14227]
  D1345_16755: tRNA-Leu [K14228]
  D1345_15580: tRNA-Leu [K14228]
  D1345_16125: tRNA-Leu [K14228]
  D1345_16130: tRNA-Leu [K14228]
  D1345_16135: tRNA-Leu [K14228]
  D1345_17985: tRNA-Leu [K14228]
  D1345_20935: tRNA-Leu [K14228]
  D1345_01640: tRNA-Lys [K14229]
  D1345_01645: tRNA-Lys [K14229]
  D1345_01650: tRNA-Lys [K14229]
  D1345_17380: tRNA-Met [K14230]
  D1345_02425: tRNA-Met [K14230]
  D1345_02430: tRNA-Met [K14230]
  D1345_18725: tRNA-Met [K14230]
  D1345_19110: tRNA-Met [K14230]
  D1345_17840: tRNA-Phe [K14231]
  D1345_17845: tRNA-Phe [K14231]
  D1345_15925: tRNA-Pro [K14232]
  D1345_04660: tRNA-Pro [K14232]
  D1345_04665: tRNA-Pro [K14232]
  D1345_06625: tRNA-Pro [K14232]
  D1345_17445: tRNA-Ser [K14233]
  D1345_18470: tRNA-Ser [K14233]
  D1345_07035: tRNA-Ser [K14233]
  D1345_07040: tRNA-Ser [K14233]
  D1345_09545: tRNA-Ser [K14233]
  D1345_01885: tRNA-Thr [K14234]
  D1345_10355: tRNA-Thr [K14234]
  D1345_04670: tRNA-Thr [K14234]
  D1345_01920: tRNA-Thr [K14234]
  D1345_01895: tRNA-Trp [K14235]
  D1345_20285: tRNA-Tyr [K14236]
  D1345_01875: tRNA-Tyr [K14236]
  D1345_06580: tRNA-Val [K14237]
  D1345_09800: tRNA-Val [K14237]
  D1345_13910: tRNA-Val [K14237]
  D1345_13920: tRNA-Val [K14237]
  D1345_13930: tRNA-Val [K14237]
  D1345_13940: tRNA-Val [K14237]
  D1345_13950: tRNA-Val [K14237]
  D1345_13960: tRNA-Val [K14237]
